A KEGG organism pathway
Organism: Mumia qirimensis (Prokaryotes > Bacteria > Actinomycetota > Mumia)
Projected from a reference pathway through KEGG orthologs, so not all of it need apply to this organism.
Only part of this genome's gene assignments is listed here.

Reactions
  2-Deoxy-5-keto-D-gluconic acid => 2-Deoxy-5-keto-D-gluconic acid 6-phosphate. 2-Deoxy-5-keto-D-gluconic acid + ATP <=> 2-Deoxy-5-keto-D-gluconic acid 6-phosphate + ADP (R05661, EC 2.7.1.92). Catalysed by 5-dehydro-2-deoxygluconokinase: iolC (AB3M34_08945).
  Glycerone phosphate => D-Glyceraldehyde 3-phosphate. D-Glyceraldehyde 3-phosphate <=> Glycerone phosphate (R01015, EC 5.3.1.1). Catalysed by triosephosphate isomerase (TIM): tpiA (AB3M34_12155).
  1D-myo-Inositol 3-phosphate => 1-Phosphatidyl-1D-myo-inositol 3-phosphate. 1D-myo-Inositol 3-phosphate + CDP-diacylglycerol <=> 1-Phosphatidyl-1D-myo-inositol 3-phosphate + CMP (R13328, EC 2.7.8.-). Catalysed by phosphatidylinositol phosphate synthase: pgsA (AB3M34_10000).

This pathway is Inositol phosphate metabolism - Mumia qirimensis.
KEGG pathway mqr00562
Class: Metabolism > Carbohydrate metabolism
